Pentose phosphate pathway in Streptomyces coelicolor A3 2 CFB NBC 0001

Genome GCF_008931305.1 (Actinomycetota); 7 of 8 orthologous groups present.

- Zwf, Glucose-6-phosphate dehydrogenase (COG0364; EC 1.1.1.49): FQ762_RS01635 (WP_011027031.1, 179 aa), FQ762_RS09880 (WP_003976881.1, 507 aa), FQ762_RS34390 (WP_011031084.1, 592 aa)
- Pgl, 6-phosphogluconolactonase (COG0363; EC 3.1.1.31): FQ762_RS09890 (WP_003976879.1, 261 aa), FQ762_RS27075 (WP_011030128.1, 261 aa)
- Gnd, 6-phosphogluconate dehydrogenase (COG0362; EC 1.1.1.44): FQ762_RS04890 (WP_011027484.1, 479 aa)
- Rpe, Ribulose-5-phosphate 3-epimerase (COG0036; EC 5.1.3.1): FQ762_RS07400 (WP_003977361.1, 228 aa)
- RpiB, Ribose 5-phosphate isomerase B (COG0698; EC 5.3.1.6): FQ762_RS02865 (WP_011027217.1, 170 aa), FQ762_RS06160 (WP_011027656.1, 152 aa), FQ762_RS13475 (WP_037666673.1, 161 aa)
- TktA, Transketolase (COG0021; EC 2.2.1.1): FQ762_RS09870 (WP_003976883.1, 695 aa), FQ762_RS33565 (WP_011030966.1, 615 aa), FQ762_RS34400 (WP_011031086.1, 698 aa)
- TalB, Transaldolase (COG0176; EC 2.2.1.2): FQ762_RS09875 (WP_003976882.1, 372 aa), FQ762_RS34395 (WP_011031085.1, 381 aa)
Not found in this genome: RpiA (COG0120)
